Organism: Eucalyptus grandis
Source: MapMan bin assignment (PLAZA 5.0)

Genes assigned to this bin (1):
- LOC104415850 (ribonucleoside-diphosphate reductase large subunit)

MapMan bin: Nucleotide metabolism > deoxynucleotides > biosynthesis > ribonucleoside-diphosphate reductase heterodimer > large subunit
Identifier: 6.3.1.1.1
Parent bin: Nucleotide metabolism > deoxynucleotides > biosynthesis > ribonucleoside-diphosphate reductase heterodimer
